Organism: Phyllostachys edulis
Source: MapMan bin assignment (PLAZA 5.0)

Genes assigned to this bin (2):
- PH02Gene13339
- PH02Gene30260

MapMan bin: Photosynthesis > calvin cycle > ribulose-1,5-bisphosphat carboxylase/oxygenase (RuBisCo) activity > RuBisCo regulation > rbcL-mRNA stability factor (MRL1)
Identifier: 1.2.1.3.5
Parent bin: Photosynthesis > calvin cycle > ribulose-1,5-bisphosphat carboxylase/oxygenase (RuBisCo) activity > RuBisCo regulation
